Organism: Alteriqipengyuania lutimaris. Proteins placed by automatic annotation (unreviewed entries).

Member: molybdopterin synthase (EC 2.8.1.12). Genes: DL238_09195 (A0A395LQB0)
  2 [molybdopterin-synthase sulfur-carrier protein]-C-terminal-Gly-aminoethanethioate + cyclic pyranopterin phosphate + H2O = molybdopterin + 2 [molybdopterin-synthase sulfur-carrier protein]-C-terminal Gly-Gly + 2 H(+) [RHEA:26333]
Member: molybdopterin molybdotransferase (EC 2.10.1.1). Genes: DL238_11090 (A0A395LUG6)
  adenylyl-molybdopterin + molybdate = Mo-molybdopterin + AMP + H(+) [RHEA:35047]
Member: GTP 3',8-cyclase (EC 4.1.99.22). Genes: moaA (DL238_09185, A0A395LLE4)
  GTP + AH2 + S-adenosyl-L-methionine = (8S)-3',8-cyclo-7,8-dihydroguanosine 5'-triphosphate + 5'-deoxyadenosine + L-methionine + A + H(+) [RHEA:49576]
Member: cyclic pyranopterin monophosphate synthase (EC 4.6.1.17). Genes: moaC (DL238_11085, A0A395LN57)
  (8S)-3',8-cyclo-7,8-dihydroguanosine 5'-triphosphate = cyclic pyranopterin phosphate + diphosphate [RHEA:49580]
Other members. Genes: moaB (DL238_11455, A0A395LM91)

Pathway: molybdopterin biosynthesis (cofactor biosynthesis) in Alteriqipengyuania lutimaris.
